Organism: Paenibacillus oryzae. Proteins placed by automatic annotation (unreviewed entries).

Sub-pathway: phosphatidylglycerol from CDP-diacylglycerol
Step 1 of 2: CDP-diacylglycerol--glycerol-3-phosphate 1-phosphatidyltransferase (EC 2.7.8.5). Genes: A7K91_06415 (A0A1A5YDM2), A7K91_00415 (A0A1A5YHV9), A7K91_16550 (A0A1A5YN61)
  a CDP-1,2-diacyl-sn-glycerol + sn-glycerol 3-phosphate = a 1,2-diacyl-sn-glycero-3-phospho-(1'-sn-glycero-3'-phosphate) + CMP + H(+) [RHEA:12593]

Pathway: phosphatidylglycerol biosynthesis (phospholipid metabolism) in Paenibacillus oryzae.
